A KEGG organism pathway
Organism: Pistacia vera (pistachio) (Eukaryotes > Plants > Eudicots > Sumac family)
Genes are placed on KEGG's reference pathway by orthology. The organism may not use every step.

Reaction sequence 1
Step 1: beta-D-Glucose 6-phosphate => D-Glucono-1,5-lactone 6-phosphate. beta-D-Glucose 6-phosphate + NADP+ <=> D-Glucono-1,5-lactone 6-phosphate + NADPH + H+ (R02736, EC 1.1.1.363, 1.1.1.49). Catalysed by glucose-6-phosphate 1-dehydrogenase: 116110366, 116123099, 116123122, 116131264, 116139780, 116141948. Alternatively: beta-D-Glucose 6-phosphate + NAD+ <=> D-Glucono-1,5-lactone 6-phosphate + NADH + H+ (R10907, EC 1.1.1.363). Catalysed by glucose-6-phosphate 1-dehydrogenase: 116110366, 116123099, 116123122, 116131264, 116139780, 116141948.
Step 2: D-Glucono-1,5-lactone 6-phosphate => 6-Phospho-D-gluconate. D-Glucono-1,5-lactone 6-phosphate + H2O <=> 6-Phospho-D-gluconate (R02035, EC 3.1.1.31). Catalysed by 6-phosphogluconolactonase: 116116536, 116131548, 116132899.
Step 3: 6-Phospho-D-gluconate => D-Ribulose 5-phosphate. 6-Phospho-D-gluconate + NADP+ <=> D-Ribulose 5-phosphate + CO2 + NADPH + H+ (R01528, EC 1.1.1.44). Catalysed by 6-phosphogluconate dehydrogenase: 116122643, 116122645, 116137731, 116139902, 116145343. Alternatively: 6-Phospho-D-gluconate + NAD+ <=> D-Ribulose 5-phosphate + CO2 + NADH + H+ (R10221, EC 1.1.1.343). Catalysed by 6-phosphogluconate dehydrogenase: 116122643, 116122645, 116137731, 116139902, 116145343.
Step 4: D-Ribulose 5-phosphate <=> D-Xylulose 5-phosphate (R01529, EC 5.1.3.1). Catalysed by ribulose-phosphate 3-epimerase: 116110308, 116139636.
Step 5: From the product of step 3: D-Ribulose 5-phosphate <=> D-Ribose 5-phosphate. D-Ribose 5-phosphate <=> D-Ribulose 5-phosphate (R01056, EC 5.3.1.6). Catalysed by ribose 5-phosphate isomerase A: 116106758, 116119169, 116133819, 116143947.
Step 6: D-Ribose 5-phosphate + D-Xylulose 5-phosphate <=> Sedoheptulose 7-phosphate + D-Glyceraldehyde 3-phosphate. Sedoheptulose 7-phosphate + D-Glyceraldehyde 3-phosphate <=> D-Ribose 5-phosphate + D-Xylulose 5-phosphate (R01641, EC 2.2.1.1). Catalysed by transketolase: 116115349, 116128071.
Step 7: Sedoheptulose 7-phosphate + D-Glyceraldehyde 3-phosphate <=> D-Erythrose 4-phosphate + D-Fructose 6-phosphate (R08575, EC 2.2.1.2). Catalysed by transaldolase: 116119391, 116125173, 116144589.
Step 8: D-Erythrose 4-phosphate + D-Xylulose 5-phosphate <=> D-Fructose 6-phosphate + D-Glyceraldehyde 3-phosphate. D-Fructose 6-phosphate + D-Glyceraldehyde 3-phosphate <=> D-Erythrose 4-phosphate + D-Xylulose 5-phosphate (R01067, EC 2.2.1.1). Catalysed by transketolase: 116115349, 116128071.
Step 9: D-Fructose 6-phosphate <=> alpha-D-Glucose 6-phosphate. alpha-D-Glucose 6-phosphate <=> D-Fructose 6-phosphate (R13199, EC 5.3.1.9). Catalysed by glucose-6-phosphate isomerase: 116119406, 116123129.
Step 10: alpha-D-Glucose 6-phosphate <=> beta-D-Glucose 6-phosphate (R02739, EC 5.3.1.9). Catalysed by glucose-6-phosphate isomerase: 116119406, 116123129.

Further reactions
- D-Fructose 6-phosphate => D-Fructose 1,6-bisphosphate. ATP + D-Fructose 6-phosphate <=> ADP + D-Fructose 1,6-bisphosphate (R00756, EC 2.7.1.11). Catalysed by 6-phosphofructokinase 1: 116105026, 116105048, 116121257, 116125285, 116125313, 116126160, 116133623, 116142381, 116144100, 116146183, 116146213.
- D-Fructose 1,6-bisphosphate <=> D-Glyceraldehyde 3-phosphate. D-Fructose 1,6-bisphosphate <=> Glycerone phosphate + D-Glyceraldehyde 3-phosphate (R01068, EC 4.1.2.13). Catalysed by fructose-bisphosphate aldolase, class I: 116111853, 116124014, 116130096, 116132314, 116133944.
- D-Ribose 5-phosphate <=> 5-Phospho-alpha-D-ribose 1-diphosphate. ATP + D-Ribose 5-phosphate <=> AMP + 5-Phospho-alpha-D-ribose 1-diphosphate (R01049, EC 2.7.6.1). Catalysed by ribose-phosphate pyrophosphokinase: 116104970, 116117997, 116138409.
- D-Glyceraldehyde 3-phosphate => 3-Phospho-D-glycerate. D-Glyceraldehyde 3-phosphate + NADP+ + H2O <=> 3-Phospho-D-glycerate + NADPH + H+ (R01058, EC 1.2.1.9). Catalysed by glyceraldehyde-3-phosphate dehydrogenase (NADP+): 116124763, 116138116.
- D-Fructose 6-phosphate <=> D-Fructose 1,6-bisphosphate. Diphosphate + D-Fructose 6-phosphate <=> Orthophosphate + D-Fructose 1,6-bisphosphate (R00764, EC 2.7.1.90). Catalysed by diphosphate-dependent phosphofructokinase: 116128649, 116134789, 116137906.
- D-Fructose 1,6-bisphosphate => D-Fructose 6-phosphate. D-Fructose 1,6-bisphosphate + H2O <=> D-Fructose 6-phosphate + Orthophosphate (R00762, EC 3.1.3.11). Catalysed by fructose-1,6-bisphosphatase I: 116133698, 116142760, 116143386.
- alpha-D-Glucose 6-phosphate <=> beta-D-Fructose 6-phosphate (R02740, EC 5.3.1.9). Catalysed by glucose-6-phosphate isomerase: 116119406, 116123129.
- D-Gluconic acid => 6-Phospho-D-gluconate. ATP + D-Gluconic acid <=> ADP + 6-Phospho-D-gluconate (R01737, EC 2.7.1.12). Catalysed by gluconokinase: 116112296.
- D-Ribose <=> D-Ribose 5-phosphate. ATP + D-Ribose <=> ADP + D-Ribose 5-phosphate (R01051, EC 2.7.1.15). Catalysed by ribokinase: 116130852, 116140330.
- alpha-D-Ribose 1-phosphate <=> D-Ribose 5-phosphate (R01057, EC 5.4.2.2). Catalysed by phosphoglucomutase: 116121825, 116130053.
- Deoxyribose <=> 2-Deoxy-D-ribose 5-phosphate. 2-Deoxy-D-ribose 5-phosphate + ADP <=> Deoxyribose + ATP (R02750, EC 2.7.1.15). Catalysed by ribokinase: 116130852, 116140330.

Compounds on the reference map, across all species
Pyruvate; D-Glucose; D-Fructose 6-phosphate; D-Ribose 5-phosphate; D-Glyceraldehyde 3-phosphate; 5-Phospho-alpha-D-ribose 1-diphosphate; D-Ribose; 3-Phospho-D-glycerate; D-Glucono-1,5-lactone; D-Ribulose 5-phosphate; 2-Dehydro-3-deoxy-D-gluconate; beta-D-Glucose; D-Xylulose 5-phosphate; D-Gluconic acid; D-Glycerate; D-Erythrose 4-phosphate; 6-Phospho-D-gluconate; D-Fructose 1,6-bisphosphate; D-Glyceraldehyde; alpha-D-Ribose 1-phosphate; 2-Phospho-D-glycerate; alpha-D-Glucose 6-phosphate; 2-Deoxy-D-ribose 1-phosphate; 2-Deoxy-D-ribose 5-phosphate; D-Ribose 1,5-bisphosphate; beta-D-Glucose 6-phosphate; D-Ribulose 1,5-bisphosphate; 6-Phospho-2-dehydro-D-gluconate; D-Glucono-1,5-lactone 6-phosphate; Deoxyribose; Sedoheptulose; 2-Amino-2-deoxy-D-gluconate; 2-Dehydro-3-deoxy-6-phospho-D-gluconate; Sedoheptulose 7-phosphate; D-arabino-Hex-3-ulose 6-phosphate; 2-Keto-D-gluconic acid; D-Glucosaminate-6-phosphate

Name of this pathway: Pentose phosphate pathway - Pistacia vera (pistachio)
KEGG pathway pvy00030
Class: Metabolism > Carbohydrate metabolism

The pentose phosphate pathway is a process of glucose turnover that produces NADPH as reducing equivalents and pentoses as essential parts of nucleotides. There are two different phases in the pathway. One is irreversible oxidative phase in which glucose-6P is converted to ribulose-5P by oxidative decarboxylation, and NADPH is generated. The other is reversible non-oxidative phase in which phosphorylated sugars are interconverted to generate xylulose-5P, ribulose-5P, and ribose-5P. Phosphoribosyl pyrophosphate (PRPP) formed from ribose-5P is an activated compound used in the biosynthesis of histidine and purine/pyrimidine nucleotides. This pathway map also shows the Entner-Doudoroff pathway where 6-P-gluconate is dehydrated and then cleaved into pyruvate and glyceraldehyde-3P.

Modules complete in this genome
- Pentose phosphate pathway (Pentose phosphate cycle) (M00004)
- PRPP biosynthesis, ribose-5P => PRPP (M00005)
- Pentose phosphate pathway, oxidative phase, glucose-6P => ribulose-5P (M00006)
- Pentose phosphate pathway, non-oxidative phase, fructose-6P => ribose-5P (M00007)

Related pathways
- Glycolysis / Gluconeogenesis; Pentose and glucuronate interconversions; Galactose metabolism; Purine metabolism; Pyrimidine metabolism; Histidine metabolism; Glyoxylate and dicarboxylate metabolism; Vitamin B6 metabolism
